S-adenosyl-L-methionine biosynthesis in Starkeya nomas

Class: Amino-acid biosynthesis. Proteins placed by automatic annotation (unreviewed entries).

Other members. Genes: metK (STARVERO_03951, A0A5S9Q204)
